Organism: Carpinus fangiana
Source: MapMan bin assignment (PLAZA 5.0)

Genes assigned to this bin (3):
- Cfa010655
- Cfa014543
- Cfa022578

MapMan bin: Vesicle trafficking > post-Golgi trafficking > vesicle tethering > HOPS/CORVET tethering complexes > component VPS18
Identifier: 22.3.4.9.3
Parent bin: Vesicle trafficking > post-Golgi trafficking > vesicle tethering > HOPS/CORVET tethering complexes
